Gut microbiome atlas model msp_0320: Nitrotoluene degradation
Organism: unclassified Prevotella (metagenomic species pangenome msp_0320)
3 reactions.
The model file names no subsystems; reactions are grouped by the subsystem or pathway that their identifiers have in BiGG, VMH, KEGG or MetaCyc, so a group may be only a fragment of its pathway.

1. rxn07804, EC 1.-.-.-
   2 NADPH + 2 H+ + Trinitrotoluene → H2O + 2 NADP + 4-Hydroxylamino-2,6-dinitrotoluene  (cytosol)

2. rxn07807, EC 1.-.-.-
   2 NADH + 2 H+ + Trinitrotoluene → H2O + 2 NAD + 4-Hydroxylamino-2,6-dinitrotoluene  (cytosol)

3. rxn07832, EC 1.-.-.-
   2 NADH + 2 H+ + Trinitrotoluene ⇌ H2O + 2 NAD + 2-Hydroxylamino-4,6-dinitrotoluene  (cytosol)